Glycine, serine and threonine metabolism in Caldicellulosiruptor hydrothermalis (strain DSM 18901 / VKM B-2411 / 108)
Subsystem of Path2Models BMID000000140474, a genome-scale metabolic model of Caldicellulosiruptor hydrothermalis (strain DSM 18901 / VKM B-2411 / 108). It holds 24 reactions and 39 genes.
The model assigns no subsystems; reactions are grouped by the KEGG pathway of their KEGG reaction, so a group may be only a fragment of its pathway. Arrows are two-way because the pipeline did not curate directions.

1. ATP:L-aspartate 4-phosphotransferase, EC 2.7.2.4
   ATP + L-aspartate(1-) ⇌ 4-phosphonato-L-aspartic acid(2-) + ADP  (intracellular)
   Genes: Calhy_0814 or MetaCyc_GHA8_837_MONOMER

2. L-Aspartate-4-semialdehyde:NADP+ oxidoreductase (phosphorylating), EC 1.2.1.11
   H(+) + 4-phosphonato-L-aspartic acid(2-) + NADPH ⇌ L-aspartate 4-semialdehyde + NADP(+) + phosphate  (intracellular)
   Genes: Calhy_1599 or MetaCyc_GHA8_1643_MONOMER

3. L-Homoserine:NAD+ oxidoreductase, EC 1.1.1.3
   H(+) + NADH(2-) + L-aspartate 4-semialdehyde ⇌ L-homoserine zwitterion + NAD(+)  (intracellular)
   Genes: Calhy_0816

4. ATP:L-homoserine O-phosphotransferase, EC 2.7.1.39
   H(+) + O-phosphonato-L-homoserine(2-) + ADP ⇌ ATP + L-homoserine zwitterion  (intracellular)
   Genes: Calhy_0815 or MetaCyc_GHA8_838_MONOMER

5. L-homoserine:NADP+ oxidoreductase, EC 1.1.1.3
   H(+) + L-aspartate 4-semialdehyde + NADPH ⇌ L-homoserine zwitterion + NADP(+)  (intracellular)
   Genes: Calhy_0816 or MetaCyc_GHA8_839_MONOMER

6. 3-Phospho-D-glycerate:NAD+ 2-oxidoreductase, EC 1.1.1.95
   H(+) + NADH(2-) + 3-phospho-hydroxypyruvate ⇌ 3-phospho-D-glycerate + NAD(+)  (intracellular)
   Genes: Calhy_0502 or Calhy_0632 or Calhy_2453 or MetaCyc_GHA8_648_MONOMER or MetaCyc_GHA8_2515_MONOMER

7. 2-Phospho-D-glycerate 2,3-phosphomutase, EC 5.4.2.1, 5.4.2.4
   3-phospho-D-glycerate ⇌ 2-phospho-D-glycerate  (intracellular)
   Genes: Calhy_1331 or Calhy_1348 or Calhy_1404 or MetaCyc_GHA8_1392_MONOMER or MetaCyc_GHA8_1448_MONOMER or MetaCyc_GHA8_1375_MONOMER

8. ATP:(R)-glycerate 3-phosphotransferase, EC 2.7.1.31
   H(+) + 3-phospho-D-glycerate + ADP ⇌ D-glycerate + ATP  (intracellular)
   Genes: Calhy_0684 or MetaCyc_GHA8_701_MONOMER

9. dihydrolipoylprotein:NAD+ oxidoreductase, EC 1.8.1.4
   H(+) + NADH(2-) + lipoylprotein ⇌ dihydrolipoylprotein + NAD(+)  (intracellular)
   Genes: Calhy_1966

10. S-aminomethyldihydrolipoylprotein:(6S)-tetrahydrofolate aminomethyltransferase (ammonia-forming), EC 2.1.2.10
   NH4(+) + dihydrolipoylprotein + (6R)-5,10-methylenetetrahydrofolate ⇌ (6S)-5,6,7,8-tetrahydrofolate + S(8)-aminomethyldihydrolipoylprotein  (intracellular)
   Genes: Calhy_1676

11. 5,10-Methylenetetrahydrofolate:glycine hydroxymethyltransferase, EC 2.1.2.1
   (6R)-5,10-methylenetetrahydrofolate + H2O + glycine ⇌ L-serine + (6S)-5,6,7,8-tetrahydrofolate  (intracellular)
   Genes: Calhy_1676 or MetaCyc_GHA8_1720_MONOMER

12. L-serine hydro-lyase [adding 1-C-(indol-3-yl)glycerol 3-phosphate; L-tryptophan and glyceraldehyde-3-phosphate-forming], EC 4.2.1.20
   H2O + D-glyceraldehyde 3-phosphate + L-tryptophan zwitterion ⇌ L-serine + (1S,2R)-1-C-(indol-3-yl)glycerol 3-phosphate(2-)  (intracellular)
   Genes: Calhy_1060 or Calhy_1061 or MetaCyc_GHA8_1091_MONOMER or MetaCyc_GHA8_1092_MONOMER

13. L-Serine:glyoxylate aminotransferase, EC 2.6.1.45
   L-serine + glyoxylate ⇌ glycine + 3-hydroxypyruvate  (intracellular)
   Genes: Calhy_1676

14. Acetyl-CoA:glycine C-acetyltransferase, EC 2.3.1.29, 2.3.1.37
   H(+) + CoA + L-2-amino-3-oxobutanoate ⇌ acetyl-CoA(4-) + glycine  (intracellular)
   Genes: Calhy_0556 or MetaCyc_GHA8_569_MONOMER

15. L-serine ammonia-lyase, EC 4.2.1.13, 4.3.1.15, 4.3.1.17, 4.3.1.19
   NH4(+) + pyruvate ⇌ L-serine  (intracellular)

16. O-phospho-L-serine phosphohydrolase, EC 3.1.3.2, 3.1.3.26, 3.1.3.3, 3.1.3.8
   H2O + O-phospho-L-serine ⇌ L-serine + phosphate  (intracellular)

17. L-serine hydro-lyase (adding homocysteine; L-cystathionine-forming), EC 4.2.1.22
   H2O + L-cystathionine dizwitterion ⇌ homocysteine zwitterion + L-serine  (intracellular)
   Genes: MetaCyc_GHA8_1170_MONOMER or MetaCyc_GHA8_1613_MONOMER

18. Trimethylaminoacetate:L-homosysteine S-methyltransferase, EC 2.1.1.5
   homocysteine zwitterion + betaine ⇌ N,N-dimethylglycine zwitterion + L-methionine zwitterion  (intracellular)
   Genes: Calhy_0286 or Calhy_1941 or Calhy_2297 or Calhy_2298

19. L-threonine:NAD+ oxidoreductase, EC 1.1.1.103
   2 H(+) + NADH(2-) + L-2-amino-3-oxobutanoate ⇌ L-threonine zwitterion + NAD(+)  (intracellular)
   Genes: MetaCyc_GHA8_2171_MONOMER

20. O-phospho-L-homoserine phosphate-lyase (adding water;L-threonine-forming), EC 4.2.3.1, 4.2.99.2
   O-phosphonato-L-homoserine(2-) + H2O ⇌ L-threonine zwitterion + phosphate  (intracellular)
   Genes: Calhy_2001 or MetaCyc_GHA8_2054_MONOMER

21. L-threonine ammonia-lyase (2-oxobutanoate-forming), EC 4.3.1.19
   NH4(+) + 2-oxobutanoate ⇌ L-threonine zwitterion  (intracellular)

22. 3-Phosphoserine:2-oxoglutarate aminotransferase, EC 2.6.1.52
   2-oxoglutarate + O-phospho-L-serine ⇌ 3-phospho-hydroxypyruvate + L-glutamate  (intracellular)

23. L-cystathionine cysteine-lyase (deaminating; 2-oxobutanoate-forming), EC 4.4.1.1
   H2O + L-cystathionine dizwitterion ⇌ NH4(+) + 2-oxobutanoate + L-cysteine zwitterion  (intracellular)
   Genes: MetaCyc_GHA8_1613_MONOMER

24. aminoacetone:oxygen oxidoreductase(deaminating), EC 1.4.3.21, 1.4.3.4
   NH4(+) + hydrogen peroxide + methylglyoxal ⇌ ammonioacetone + H2O + dioxygen  (intracellular)

Genes: Calhy_1331, Calhy_1348, Calhy_1404, MetaCyc_GHA8_1392_MONOMER, MetaCyc_GHA8_1448_MONOMER, MetaCyc_GHA8_1375_MONOMER, Calhy_0684, MetaCyc_GHA8_701_MONOMER, Calhy_0502, Calhy_0632, Calhy_2453, MetaCyc_GHA8_648_MONOMER, MetaCyc_GHA8_2515_MONOMER, Calhy_0814, MetaCyc_GHA8_837_MONOMER, Calhy_1676, MetaCyc_GHA8_1720_MONOMER, Calhy_2001, MetaCyc_GHA8_2054_MONOMER, Calhy_0556, MetaCyc_GHA8_569_MONOMER, Calhy_1599, MetaCyc_GHA8_1643_MONOMER, Calhy_0815, MetaCyc_GHA8_838_MONOMER, Calhy_0816, MetaCyc_GHA8_839_MONOMER, Calhy_1966, Calhy_1060, Calhy_1061, MetaCyc_GHA8_1091_MONOMER, MetaCyc_GHA8_1092_MONOMER, Calhy_0286, Calhy_1941, Calhy_2297, Calhy_2298, MetaCyc_GHA8_1613_MONOMER, MetaCyc_GHA8_2171_MONOMER, MetaCyc_GHA8_1170_MONOMER